L-serine biosynthesis in Luteibacter rhizovicinus

Class: Amino-acid biosynthesis. Proteins placed by automatic annotation (unreviewed entries).

Sub-pathway: L-serine from 3-phospho-D-glycerate
Step 1 of 3: phosphoglycerate dehydrogenase (EC 1.1.1.95); 2-oxoglutarate reductase (EC 1.1.1.399). Genes: EC912_103377 (A0A4R3YT49)
  (2R)-3-phosphoglycerate + NAD(+) = 3-phosphooxypyruvate + NADH + H(+) [RHEA:12641]
  (R)-2-hydroxyglutarate + NAD(+) = 2-oxoglutarate + NADH + H(+) [RHEA:49612]
Step 2 of 3: phosphoserine transaminase (EC 2.6.1.52). Genes: serC (EC912_101268, A0A4R3YX42)
  O-phospho-L-serine + 2-oxoglutarate = 3-phosphooxypyruvate + L-glutamate [RHEA:14329]
  4-(phosphooxy)-L-threonine + 2-oxoglutarate = (R)-3-hydroxy-2-oxo-4-phosphooxybutanoate + L-glutamate [RHEA:16573]
